Organism: Salinisphaera LB1, genome GCF_003177035.1 (Gammaproteobacteria); 11 of 21 orthologous groups of one pathway present.

- TufA, Translation elongation factor EF-Tu, a GTPase (COG0050): SALB1_RS03110 (WP_109992530.1, 396 aa)
- Pth, Peptidyl-tRNA hydrolase (COG0193; EC 3.1.1.29): SALB1_RS01430 (WP_109992232.1, 193 aa)
  an N-acyl-L-alpha-aminoacyl-tRNA + H2O = an N-acyl-L-amino acid + a tRNA + H(+)
- PrfA, Protein chain release factor RF1 (COG0216): SALB1_RS01470 (WP_109992238.1, 361 aa)
- Efp, Translation elongation factor P (EF-P)/translation initiation factor 5A (eIF-5A) (COG0231): SALB1_RS16035 (WP_109994755.1, 190 aa)
- Tsf, Translation elongation factor EF-Ts (COG0264): SALB1_RS13945 (WP_109994405.1, 293 aa)
- InfC, Translation initiation factor IF-3 (COG0290): SALB1_RS13455 (WP_109994330.1, 182 aa)
- InfA, Translation initiation factor IF-1 (COG0361): SALB1_RS16240 (WP_109994791.1, 72 aa)
- FusA, Translation elongation factor EF-G, a GTPase (COG0480): SALB1_RS03115 (WP_109992531.1, 704 aa)
- InfB, Translation initiation factor IF-2, a GTPase (COG0532): SALB1_RS16705 (WP_109994878.1, 899 aa)
- PrfB, Protein chain release factor PrfB (COG1186): SALB1_RS03600 (WP_109992609.1, 141 aa), SALB1_RS13510 (WP_109994336.1, 365 aa)
- PrfC, Peptide chain release factor RF-3 (COG4108): SALB1_RS04675 (WP_109992799.1, 539 aa)
Not found in this genome: SUI1 (COG0023), SUI2 (COG1093), GCD2 (COG1184), eRF1 (COG1503), GCD7 (COG1601), TIF6 (COG1976), EFB1 (COG2092), SelB (COG3276), TEF1 (COG5256), GCD11 (COG5257)

Pathway or system: Translation factors.
